Organism: Musa acuminata
Source: MapMan bin assignment (PLAZA 5.0)

Genes assigned to this bin (4):
Ma03_g20800, Ma09_g28180, Ma06_g12440, Ma07_g19200

MapMan bin: Amino acid metabolism > biosynthesis > shikimate family > shikimate pathway > shikimate kinase
Identifier: 4.1.5.1.4
Parent bin: Amino acid metabolism > biosynthesis > shikimate family > shikimate pathway
